# External stimuli response > salinity > SOS (Salt Overly Sensitive) signalling pathway > sodium:proton antiporter (SOS1)

Organism: Oryza alta
Source: MapMan bin assignment (PLAZA 5.0)

Genes assigned to this bin (2):
- GWHGAZTO016104
- GWHGAZTO067894

Identifier: 26.6.1.2
Parent bin: External stimuli response > salinity > SOS (Salt Overly Sensitive) signalling pathway
